Organism: Oryza brachyantha
Source: MapMan bin assignment (PLAZA 5.0)

Genes assigned to this bin (2):
- LOC102702377 (acetyl-CoA carboxylase 2)
- LOC102722424 (acetyl-CoA carboxylase 1)

MapMan bin: Lipid metabolism > fatty acid biosynthesis > acetyl-CoA carboxylation > monomeric acetyl-CoA carboxylase
Identifier: 5.1.3.1
Parent bin: Lipid metabolism > fatty acid biosynthesis > acetyl-CoA carboxylation
